Regulon: PCL1 targets
Species: Arabidopsis thaliana
Database: PlantRegMap
Transcription factor gene: AT3G46640

Targets from ChIP-seq or literature (6):
CCA1, ELF4, GI, LHY, PCL1, TOC1
